Organism: Geodermatophilus ruber. Proteins placed by automatic annotation (unreviewed entries).

Member: apolipoprotein N-acyltransferase (EC 2.3.1.269). Genes: lnt (SAMN04488085_103185, A0A1I4BSS6)
  N-terminal S-1,2-diacyl-sn-glyceryl-L-cysteinyl-[lipoprotein] + a glycerophospholipid = N-acyl-S-1,2-diacyl-sn-glyceryl-L-cysteinyl-[lipoprotein] + a 2-acyl-sn-glycero-3-phospholipid + H(+) [RHEA:48228]

Pathway: lipoprotein biosynthesis (N-acyl transfer) (protein modification) in Geodermatophilus ruber.
